Nucleotide metabolism > deoxynucleotides
Saccharum spontaneum, MapMan bin assignment (PLAZA 5.0)

Identifier: 6.3
Parent bin: Nucleotide metabolism
Child terms with annotated genes: Nucleotide metabolism > deoxynucleotides > biosynthesis (15); Nucleotide metabolism > deoxynucleotides > salvage pathway (34); Nucleotide metabolism > deoxynucleotides > catabolism (7)

Nucleotide metabolism > deoxynucleotides > biosynthesis (15):
Sspon.07G0017640-3D, Sspon.06G0014140-2C, Sspon.08G0010490-1A, Sspon.06G0014140-1A, Sspon.05G0032290-1C, Sspon.08G0013730-3D, Sspon.07G0017650-2B, Sspon.08G0010490-2B, Sspon.06G0034840-1D, Sspon.08G0013730-2B, Sspon.07G0017630-4D, Sspon.07G0017660-1A, Sspon.05G0032290-2D, Sspon.08G0013730-1A, Sspon.07G0017650-1A

Nucleotide metabolism > deoxynucleotides > salvage pathway (34):
- Sspon.01G0010210-1A
- Sspon.01G0010210-1P
- Sspon.01G0010210-2B
- Sspon.01G0010210-3C
- Sspon.01G0013200-1A
- Sspon.01G0013200-2B
- Sspon.01G0013200-3D
- Sspon.01G0014210-1A
- Sspon.01G0014210-2B
- Sspon.01G0014210-3C
- Sspon.01G0014210-4D
- Sspon.02G0002420-1A
- Sspon.02G0002420-1P
- Sspon.02G0002420-2B
- Sspon.02G0002420-3C
- Sspon.02G0007310-1A
- Sspon.02G0007310-1P
- Sspon.02G0007310-2B
- Sspon.02G0007310-3C
- Sspon.02G0007310-4D
- Sspon.02G0021280-1A
- Sspon.02G0028250-1A
- Sspon.02G0028250-3C
- Sspon.02G0028250-4D
- Sspon.02G0028310-1T
- Sspon.02G0028310-2B
- Sspon.03G0005150-1A
- Sspon.03G0005150-1P
- Sspon.03G0005150-2B
- Sspon.03G0005150-3C
- Sspon.03G0039680-1C
- Sspon.07G0009020-1A
- Sspon.07G0009020-1P
- Sspon.07G0009020-2B

Nucleotide metabolism > deoxynucleotides > catabolism (7):
Sspon.01G0025100-2C Sspon.01G0025100-1A Sspon.03G0018670-2B Sspon.03G0018670-4D Sspon.03G0018670-1A Sspon.01G0025100-1P Sspon.03G0018670-3C
